Gluconeogenesis in Magnetospirillum fulvum

Class: Carbohydrate biosynthesis. Proteins placed by automatic annotation (unreviewed entries).

Member: phosphoenolpyruvate carboxykinase (GTP) (EC 4.1.1.32). Genes: pckG (SAMN04244559_02746, A0A1H6IYV4)
  oxaloacetate + GTP = phosphoenolpyruvate + GDP + CO2 [RHEA:10388]
Member: glucose-6-phosphate isomerase (EC 5.3.1.9). Genes: pgi (SAMN04244559_00766, A0A1H6H3U6)
  alpha-D-glucose 6-phosphate = beta-D-fructose 6-phosphate [RHEA:11816]
Member: triose-phosphate isomerase (EC 5.3.1.1). Genes: tpiA (SAMN04244559_01994, A0A1H6HP83)
  D-glyceraldehyde 3-phosphate = dihydroxyacetone phosphate [RHEA:18585]
Member: pyruvate carboxylase (EC 6.4.1.1). Genes: SAMN04244559_00474 (A0A1H6GWJ4)
  hydrogencarbonate + pyruvate + ATP = oxaloacetate + ADP + phosphate + H(+) [RHEA:20844]
